AGORA2 Paenisporosarcina sp TG 14: NAD metabolism
Organism: Paenisporosarcina sp TG 14
14 reactions and 11 genes.
Reactions are grouped by the subsystem they have in other AGORA2 strains.

1. L-aspartate oxidase (ASPO1), EC 1.4.3.16
   L-aspartate + Water + O2 => Hydrogen peroxide + Ammonium + Oxaloacetate  (cytoplasm)
   Genes: C406_RS0103535

2. L-aspartate oxidase (ASPO5), EC 1.4.3.16
   L-aspartate + Fumarate => proton + Iminoaspartate + Succinate  (cytoplasm)

3. quinolinate synthase (QULNS), EC 4.1.99.-
   Dihydroxyacetone phosphate + Iminoaspartate => 2 Water + hydrogenphosphate + quinolinate(2-)  (cytoplasm)
   Genes: C406_RS0103545

4. Nicotinate-Nucleotide Diphosphorylase (Carboxylating) (NNDPR), EC 2.4.2.19
   2 proton + 5-Phospho-alpha-D-ribose 1-diphosphate + quinolinate(2-) => Carbon dioxide + Nicotinate D-ribonucleotide + Diphosphate  (cytoplasm)
   Genes: C406_RS0103540

5. Nicotinate-Nucleotide Adenylyltransferase (NNATr), EC 2.7.7.1, 2.7.7.18
   ATP + proton + Nicotinate D-ribonucleotide => Deamino-NAD+ + Diphosphate  (cytoplasm)
   Genes: C406_RS0108420

6. NAD synthase (nh3) (NADS1), EC 6.3.1.5, 6.3.5.1
   ATP + Deamino-NAD+ + Ammonium => AMP + proton + Nicotinamide adenine dinucleotide + Diphosphate  (cytoplasm)
   Genes: C406_RS0105330

7. Nicotinate-nucleotide dimethylbenzimidazole phosphoribosyltransferase (NNDMBRT), EC 2.4.2.21
   5,6-Dimethylbenzimidazole + Nicotinate D-ribonucleotide => N1-(5-Phospho-alpha-D-ribosyl)-5,6-dimethylbenzimidazole + proton + Nicotinate  (cytoplasm)
   Genes: C406_RS0102145

8. NAPRTase (NAPRT), EC 2.4.2.11
   proton + Nicotinate + 5-Phospho-alpha-D-ribose 1-diphosphate => Nicotinate D-ribonucleotide + Diphosphate  (cytoplasm)
   Genes: C406_RS0105325

9. Nicotinate D-Ribonucleotide Phosphohydrolase (NT5C), EC 3.1.3.-, 3.1.3.5
   Water + Nicotinate D-ribonucleotide => Nicotinate D-ribonucleoside + hydrogenphosphate  (cytoplasm)
   Genes: C406_RS0117080 or C406_RS19870

10. nucleotide phosphatase (NP1_r), EC 2.4.2.1
   proton + Nicotinate + alpha-D-Ribose 1-phosphate <=> Nicotinate D-ribonucleoside + hydrogenphosphate  (cytoplasm)
   Genes: C406_RS0100680

11. L-aspartate oxidase (ASPO6), EC 1.4.3.16
   L-aspartate + O2 => Hydrogen peroxide + proton + Iminoaspartate  (cytoplasm)
   Genes: C406_RS0103535

12. NAD Kinase (NADK), EC 2.7.1.23
   ATP + Nicotinamide adenine dinucleotide => ADP + proton + Nicotinamide adenine dinucleotide phosphate  (cytoplasm)
   Genes: C406_RS0115655

13. NAD kinase (dTTP) (NADK2), EC 2.7.1.23
   dTTP + Nicotinamide adenine dinucleotide => dTDP + proton + Nicotinamide adenine dinucleotide phosphate  (cytoplasm)
   Genes: C406_RS0115655

14. Purine-Nucleoside Phosphorylase (PNP), EC 2.4.2.-, 2.4.2.1
   hydrogenphosphate + N-Ribosylnicotinamide <=> proton + Nicotinamide + alpha-D-Ribose 1-phosphate  (cytoplasm)
   Genes: C406_RS0100680

Genes: C406_RS0103535, C406_RS0115655, C406_RS0105330, C406_RS0105325, C406_RS0108420, C406_RS0102145, C406_RS0103540, C406_RS0100680, C406_RS0117080, C406_RS19870, C406_RS0103545